# Ribose Degradation (SMP0335165, PW340900)

Organism: Campylobacter upsaliensis JV21
Category: Metabolite Pathway / Metabolic
Propagated by homology from SMP0002114

## Summary
Escherichia coli can utilize the monosaccharide D-ribose as the sole source of carbon and energy for the cell. A high-affinity ABC transport system transports D-ribose into the cell as unphosphorylated beta-D-ribopyranose. Ribose pyranase converts between the furanose and pyranose forms of beta-D-ribose. D-ribofuranose converts between the alpha and beta anomers quickly and spontaneously. Ribokinase converts D-ribose to the pentose phosphate pathway intermediate, D-ribose 5-phosphate, which can enter the central metabolism pathways to meet the cells needs.

## Reactions among these elements
1. β-D-ribofuranose <=> D-Ribose

## Compounds and other labels in the diagram
Adenosine diphosphate; Adenosine triphosphate; Amino acid; D-Ribose; D-Ribose 5-phosphate; Hydrogen Ion; Phosphate; Protein; Water; β-D-ribofuranose; β-D-Ribopyranose